Organism: Arabidopsis thaliana
Source: MapMan bin assignment (MapMan store resource 532)

Genes assigned to this bin (1):
- HDA2 (histone deacetylase 2)

MapMan bin: Chromatin organisation > post-translational histone modification > histone acetylation > HD1-type histone deacetylase family > class-III histone deacetylase
Identifier: 12.3.2.3.3
Parent bin: Chromatin organisation > post-translational histone modification > histone acetylation > HD1-type histone deacetylase family
